Siroheme biosynthesis in Erythrobacter litoralis

Class: Porphyrin-containing compound metabolism. Proteins placed by automatic annotation (unreviewed entries).

Other members. Genes: EH32_04455 (A0A074M352), EH32_12035 (A0A074MIW2)
